# Mycoplasma struthionis 237IA

Carbohydrate-active enzymes of this genome, by CAZy family (locus or protein name [GenBank protein]).
Taxonomy ID: 538220
Lineage: cellular organisms; Bacteria; Bacillati; Mycoplasmatota; Mollicutes; Mycoplasmatales; Mycoplasmataceae; Mycoplasma
Glycoside Hydrolases (GH) in 3 proteins; GlycosylTransferases (GT) in 1 proteins

GH13
  EGN60_02635 (fragment) [AZG68834.1]
GH33
  EGN60_00445 [AZG68450.1]
GH136
  EGN60_00565 [AZG68471.1]
GTnc
  EGN60_00810 [AZG68515.1]